Pathway: Two-component system - Bombella sp. ESL0368
KEGG pathway bob02020
Organism: Bombella sp. ESL0368 (Prokaryotes > Bacteria > Alphaproteobacteria > Bombella)
Projected from a reference pathway through KEGG orthologs, so not all of it need apply to this organism.
Class: Environmental Information Processing > Signal transduction

[Interactions and regulation (reference wiring, genes placed by orthology)]
* Key: -> activation, -| inhibition, => induced expression, =| repressed expression, --- binding, -+- dissociation, ..> indirect effect, -/- lost interaction, ... state change.
* Orthophosphate is linked to GN304_01515 [phoR] (relation type not given)
* GN304_01515 [phoR] -> GN304_01520 [phoB] (phosphorylation)
* Nitrogen is linked to GN304_07650 [ntrY] (relation type not given)
* GN304_07650 [ntrY] -> GN304_07645 [ntrX] (phosphorylation)
* GN304_07655 [glnG] => glnA
* GN304_07700 [chvG] -> GN304_07705 [chvI] (phosphorylation)
* the complex of GN304_07025 [cheA] + GN304_02675 [mcp]/GN304_07040 [mcp] + GN304_07020 [cheW] -> GN304_07005 [cheY]/GN304_07030 [cheY]; cheB (phosphorylation)
* cheB -| GN304_02675 [mcp]/GN304_07040 [mcp] (demethylation)
* GN304_07015 [cheR] -> GN304_02675 [mcp]/GN304_07040 [mcp] (methylation)

[Genes]
* GN304_01515: two-component sensor histidine kinase [K07636; EC 2.7.13.3]
* GN304_01520: response regulator [K07657]
* pstS (GN304_08390): phosphate ABC transporter substrate-binding protein PstS [K02040]
* GN304_06960: Do family serine endopeptidase [K04771; EC 3.4.21.107]
* GN304_01425: PDZ domain-containing protein [K04771; EC 3.4.21.107]
* GN304_01655: Do family serine endopeptidase [K04771; EC 3.4.21.107]
* GN304_06510: efflux RND transporter periplasmic adaptor subunit [K07799]
* GN304_06515: multidrug transporter subunit MdtC [K07788]
* GN304_01470: nodulation protein [K07789]
* GN304_06520: MMPL family transporter [K07789]
* GN304_05575: flagellin C [K02406]
* GN304_07315: flagellin C [K02406]
* motA (GN304_07135): flagellar motor stator protein MotA [K02556]
* dnaA (GN304_04655): chromosomal replication initiator protein DnaA [K02313]
* GN304_03615: lysylphosphatidylglycerol synthetase family protein [K14205; EC 2.3.2.3]
* GN304_07700: HAMP domain-containing protein [K14980; EC 2.7.13.3]
* GN304_07705: response regulator [K14981]
* maeA (GN304_02355): oxaloacetate-decarboxylating malate dehydrogenase [K00027; EC 1.1.1.38]
* GN304_03490: [protein-PII] uridylyltransferase [K00990; EC 2.7.7.59]
* GN304_07655: nitrogen assimilation regulator [K07712]
* glnA (GN304_00135): type I glutamate--ammonia ligase [K01915; EC 6.3.1.2]
* GN304_07650: HAMP domain-containing protein [K13598; EC 2.7.13.3]
* GN304_07645: response regulator [K13599]
* GN304_07015: chemotaxis protein [K00575; EC 2.1.1.80]
* GN304_02675: globin-coupled sensor protein [K03406]
* GN304_07040: methyl-accepting chemotaxis protein [K03406]
* GN304_07020: chemotaxis protein CheW [K03408]
* GN304_07025: chemotaxis protein CheA [K03407; EC 2.7.13.3]
* GN304_07005: response regulator [K03413]
* GN304_07030: response regulator [K03413]
* cheB (GN304_07010): chemotaxis-specific protein-glutamate methyltransferase CheB [K03412; EC 3.1.1.61, 3.5.1.44]
* GN304_07335: DNA-binding response regulator [K13584]
* GN304_02590: response regulator [K13584]
* petA (GN304_01465): ubiquinol-cytochrome c reductase iron-sulfur subunit [K00411; EC 7.1.1.8]
* GN304_01460: cytochrome b [K00412]
* GN304_01455: ubiquinol-cytochrome C reductase [K00413]
* GN304_00005: cytochrome ubiquinol oxidase subunit I [K00425; EC 7.1.1.7]
* cydB (GN304_00010): cytochrome d ubiquinol oxidase subunit II [K00426; EC 7.1.1.7]
* GN304_08750: TolC family outer membrane protein [K12340]
* GN304_04600: TolC family outer membrane protein [K12340]
* GN304_03060: TolC family protein [K12340]
* GN304_08365: hypothetical protein [K01991]
* GN304_04325: polysaccharide export protein [K01991]
* GN304_06820: low molecular weight phosphotyrosine protein phosphatase [K25307; EC 3.1.3.48]
